Organism: Brassica rapa
Source: MapMan bin assignment (PLAZA 5.0)

Genes assigned to this bin (1):
- BraA05t20445Z

MapMan bin: Photosynthesis > photophosphorylation > photosystem II > photosynthetic acclimation > regulatory phosphorylation > phosphatase (PBCP)
Identifier: 1.1.1.5.1.4
Parent bin: Photosynthesis > photophosphorylation > photosystem II > photosynthetic acclimation > regulatory phosphorylation
